TRNA-queuosine biosynthesis in Pseudochrobactrum asaccharolyticum

Class: tRNA modification. Proteins placed by automatic annotation (unreviewed entries).

Member: tRNA-guanosine(34) preQ1 transglycosylase (EC 2.4.2.29). Genes: tgt (DFR47_101608, A0A366EB58)
  7-aminomethyl-7-carbaguanine + guanosine(34) in tRNA = 7-aminomethyl-7-carbaguanosine(34) in tRNA + guanine [RHEA:24104]
Member: S-adenosylmethionine:tRNA ribosyltransferase-isomerase (EC 2.4.99.17). Genes: queA (DFR47_101607, A0A366EC41)
  7-aminomethyl-7-carbaguanosine(34) in tRNA + S-adenosyl-L-methionine = epoxyqueuosine(34) in tRNA + adenine + L-methionine + 2 H(+) [RHEA:32155]
Member: epoxyqueuosine reductase (EC 1.17.99.6). Genes: queG (DFR47_105156, A0A366DVB0), queH (DFR47_103492, A0A366E0U5)
  epoxyqueuosine(34) in tRNA + AH2 = queuosine(34) in tRNA + A + H2O [RHEA:32159]
